beta-Alanine metabolism - Alteromonas pelagimontana
KEGG pathway apel00410
Organism: Alteromonas pelagimontana (Prokaryotes > Bacteria > other Gammaproteobacteria > Alteromonas)
The steps and any description are KEGG's general ones. This genome's genes are matched to them by orthology.
Class: Metabolism > Metabolism of other amino acids

## Reactions
- Propenoyl-CoA <=> 3-Hydroxypropionyl-CoA. 3-Hydroxypropionyl-CoA <=> Propenoyl-CoA + H2O (R03045, EC 4.2.1.17). Catalysed by 3-hydroxyacyl-CoA dehydrogenase / enoyl-CoA hydratase / 3-hydroxybutyryl-CoA epimerase: fadJ (CA267_003225); 3-hydroxyacyl-CoA dehydrogenase / enoyl-CoA hydratase / 3-hydroxybutyryl-CoA epimerase / enoyl-CoA isomerase: fadB (CA267_006365).
- 3-Oxopropanoate => Acetyl-CoA. 3-Oxopropanoate + CoA + NAD+ <=> Acetyl-CoA + CO2 + NADH + H+ (R00705, EC 1.2.1.18, 1.2.1.27). Catalysed by malonate-semialdehyde dehydrogenase (acetylating) / methylmalonate-semialdehyde dehydrogenase: CA267_018240.
- 3-Oxopropanoate => Acetyl-CoA. 3-Oxopropanoate + CoA + NADP+ <=> Acetyl-CoA + CO2 + NADPH + H+ (R00706, EC 1.2.1.18). Catalysed by malonate-semialdehyde dehydrogenase (acetylating) / methylmalonate-semialdehyde dehydrogenase: CA267_018240.
- beta-Alanine => Pantothenate. ATP + (R)-Pantoate + beta-Alanine <=> AMP + Diphosphate + Pantothenate (R02473, EC 6.3.2.1). Catalysed by pantoate--beta-alanine ligase: CA267_011920.
- L-Aspartate => beta-Alanine. L-Aspartate <=> beta-Alanine + CO2 (R00489, EC 4.1.1.15). Catalysed by glutamate decarboxylase: panP (CA267_011915).

## Compounds on the reference map, across all species
Acetyl-CoA; L-Aspartate; Malonyl-CoA; beta-Alanine; Propanoyl-CoA; Uracil; L-Histidine; 3-Oxopropanoate; Spermidine; 4-Aminobutanoate; Malonate; Carnosine; 5,6-Dihydrouracil; 4-Aminobutyraldehyde; Spermine; Propynoate; Pantothenate; Propenoyl-CoA; 1,3-Diaminopropane; 3-Hydroxypropanoate; N-Acetyl-beta-alanine; beta-Alanyl-N(pi)-methyl-L-histidine; beta-Alanyl-CoA; 3-Ureidopropionate; D-4'-Phosphopantothenate; Quinolinate; beta-Alanyl-L-arginine; beta-Alanyl-L-lysine; 3-Aminopropanal; 3-Hydroxypropionyl-CoA; beta-Nitropropanoate; 3-Aminopropiononitrile

## Related pathways
- Fatty acid biosynthesis; Pyrimidine metabolism; Alanine, aspartate and glutamate metabolism; Arginine and proline metabolism; Cyanoamino acid metabolism; Propanoate metabolism; Pantothenate and CoA biosynthesis
